One subsystem of Gut microbiome atlas model msp_0781, a genome-scale metabolic model of unclassified Christensenellaceae-Catabacteriaceae (metagenomic species pangenome msp_0781): 12 reactions.
The model file names no subsystems; reactions are grouped by the subsystem or pathway that their identifiers have in BiGG, VMH, KEGG or MetaCyc, so a group may be only a fragment of its pathway.

- H2O + Acetyl-CoA + 2-Oxoglutarate => CoA + H+ + Homocitrate in the cytosol. 2-Hydroxybutane-1,2,4-tricarboxylate 2-oxoglutarate-lyase (EC 2.3.3.14, 4.1.3.21), no gene assigned.
- 2-Oxoglutarate + L-2-Aminoadipate <=> L-Glutamate + 2-Oxoadipate in the cytosol. L-2-Aminoadipate:2-oxoglutarate aminotransferase (EC 2.6.1.39), no gene assigned.
- 2-Oxoglutarate + N-acetyl-LL-2,6-diaminopimelate <=> L-Glutamate + L-2-Acetamido-6-oxopimelate in the cytosol. Acetyl-L,L-diaminopimelate aminotransferase (EC 2.6.1.-), no gene assigned.
- 2-Oxoglutarate + N-Succinyl-L-2,6-diaminopimelate <=> L-Glutamate + N-Succinyl-L-2-amino-6-oxopimelate in the cytosol. N-Succinyl-L-2,6-diaminoheptanedioate:2-ocoglytarate (EC 2.6.1.17), no gene assigned.
- H2O + Acetyl-CoA + tetrahydrodipicolinate <=> CoA + L-2-Acetamido-6-oxopimelate in the cytosol. Acetyl-CoA:L-2,3,4,5-tetrahydrodipicolinate N2-acetyltransferase (EC 2.3.1.89), no gene assigned.
- H2O + N-acetyl-LL-2,6-diaminopimelate => Acetate + LL-2,6-Diaminopimelate in the cytosol. N6-Acetyl-LL-2,6-diaminoheptanedioate amidohydrolase (EC 3.5.1.47), no gene assigned.
- LL-2,6-Diaminopimelate <=> meso-2,6-Diaminopimelate in the cytosol. LL-2,6-Diaminoheptanedioate 2-epimerase (EC 5.1.1.7), no gene assigned.
- ATP + meso-2,6-Diaminopimelate + UDP-N-acetylmuramoyl-L-alanyl-D-glutamate => ADP + Phosphate + H+ + UDP-N-acetylmuramoyl-L-alanyl-D-gamma-glutamyl-meso-2-6-diaminopimelate in the cytosol. UDP-N-acetylmuramoyl-L-alanyl-D-glutamate:meso-2,6- (EC 6.3.2.13), no gene assigned.
- ATP + Ala-Ala + UDP-N-acetylmuramoyl-L-alanyl-D-gamma-glutamyl-meso-2-6-diaminopimelate => ADP + Phosphate + H+ + UDP-N-acetylmuramoyl-L-alanyl-D-glutamyl-6-carboxy-L-lysyl-D-alanyl- D-alanine in the cytosol. UDP-N-acetylmuramoyl-L-alanyl-D-glutamyl-meso-2,6- (EC 6.3.2.10, 6.3.2.15), no gene assigned.
- 2-Oxoglutarate + LL-2,6-Diaminopimelate => H2O + L-Glutamate + H+ + tetrahydrodipicolinate in the cytosol. LL-2,6-diaminoheptanedioate:2-oxoglutarate aminotransferase (EC 2.6.1.83), no gene assigned.
- NAD + tetrahydrodipicolinate <=> NADH + H+ + Dihydrodipicolinate in the cytosol. 2,3,4,5-Tetrahydrodipicolinate:NAD+ oxidoreductase (EC 1.3.1.26), no gene assigned.
- NADP + tetrahydrodipicolinate <=> NADPH + H+ + Dihydrodipicolinate in the cytosol. 2,3,4,5-Tetrahydrodipicolinate:NADP+ oxidoreductase (EC 1.3.1.26), no gene assigned.

Subsystem: Lysine biosynthesis